Pathway: Purine metabolism - Sphingomonas nostoxanthinifaciens
KEGG pathway snos00230
Organism: Sphingomonas nostoxanthinifaciens (Prokaryotes > Bacteria > Alphaproteobacteria > Sphingomonas)
Genes are placed on KEGG's reference pathway by orthology. The organism may not use every step.
Class: Metabolism > Nucleotide metabolism

De novo purine biosynthesis, PRPP + glutamine => IMP (module M00048, complete in this genome):
1) 5-Phospho-alpha-D-ribose 1-diphosphate + L-Glutamine => 5-Phosphoribosylamine. 5-Phosphoribosylamine + Diphosphate + L-Glutamate <=> L-Glutamine + 5-Phospho-alpha-D-ribose 1-diphosphate + H2O (R01072, EC 2.4.2.14). Catalysed by amidophosphoribosyltransferase: purF (K8P63_08990).
2) 5-Phosphoribosylamine => 5'-Phosphoribosylglycinamide. ATP + 5-Phosphoribosylamine + Glycine <=> ADP + Orthophosphate + 5'-Phosphoribosylglycinamide (R04144, EC 6.3.4.13). Catalysed by phosphoribosylamine---glycine ligase: purD (K8P63_03055).
3) 5'-Phosphoribosylglycinamide => 5'-Phosphoribosyl-N-formylglycinamide. Formate + ATP + 5'-Phosphoribosylglycinamide <=> ADP + Orthophosphate + 5'-Phosphoribosyl-N-formylglycinamide (R06974, EC 6.3.1.21). Catalysed by phosphoribosylglycinamide formyltransferase 2: purT (K8P63_18445).
4) 5'-Phosphoribosyl-N-formylglycinamide => 2-(Formamido)-N1-(5'-phosphoribosyl)acetamidine. ATP + 5'-Phosphoribosyl-N-formylglycinamide + L-Glutamine + H2O <=> ADP + Orthophosphate + 2-(Formamido)-N1-(5'-phosphoribosyl)acetamidine + L-Glutamate (R04463, EC 6.3.5.3). Catalysed by phosphoribosylformylglycinamidine synthase subunit PurS: purS (K8P63_09520); phosphoribosylformylglycinamidine synthase subunit PurQ / glutaminase: purQ (K8P63_09515); phosphoribosylformylglycinamidine synthase subunit PurL: purL (K8P63_01560).
5) 2-(Formamido)-N1-(5'-phosphoribosyl)acetamidine => Aminoimidazole ribotide. ATP + 2-(Formamido)-N1-(5'-phosphoribosyl)acetamidine <=> ADP + Orthophosphate + Aminoimidazole ribotide (R04208, EC 6.3.3.1). Catalysed by phosphoribosylformylglycinamidine cyclo-ligase: purM (K8P63_02890).
6) Aminoimidazole ribotide => 5-Carboxyamino-1-(5-phospho-D-ribosyl)imidazole. ATP + Aminoimidazole ribotide + HCO3- <=> ADP + Orthophosphate + 5-Carboxyamino-1-(5-phospho-D-ribosyl)imidazole (R07404, EC 6.3.4.18). Catalysed by 5-(carboxyamino)imidazole ribonucleotide synthase: K8P63_09560.
7) 5-Carboxyamino-1-(5-phospho-D-ribosyl)imidazole <=> 1-(5-Phospho-D-ribosyl)-5-amino-4-imidazolecarboxylate (R07405, EC 5.4.99.18). Catalysed by 5-(carboxyamino)imidazole ribonucleotide mutase: purE (K8P63_09555).
8) 1-(5-Phospho-D-ribosyl)-5-amino-4-imidazolecarboxylate <=> 1-(5'-Phosphoribosyl)-5-amino-4-(N-succinocarboxamide)-imidazole. ATP + 1-(5-Phospho-D-ribosyl)-5-amino-4-imidazolecarboxylate + L-Aspartate <=> ADP + Orthophosphate + 1-(5'-Phosphoribosyl)-5-amino-4-(N-succinocarboxamide)-imidazole (R04591, EC 6.3.2.6). Catalysed by phosphoribosylaminoimidazole-succinocarboxamide synthase: K8P63_08850.
9) 1-(5'-Phosphoribosyl)-5-amino-4-(N-succinocarboxamide)-imidazole <=> 1-(5'-Phosphoribosyl)-5-amino-4-imidazolecarboxamide. 1-(5'-Phosphoribosyl)-5-amino-4-(N-succinocarboxamide)-imidazole <=> Fumarate + 1-(5'-Phosphoribosyl)-5-amino-4-imidazolecarboxamide (R04559, EC 4.3.2.2). Catalysed by adenylosuccinate lyase: purB (K8P63_14210).
10) 1-(5'-Phosphoribosyl)-5-amino-4-imidazolecarboxamide => 1-(5'-Phosphoribosyl)-5-formamido-4-imidazolecarboxamide. 10-Formyltetrahydrofolate + 1-(5'-Phosphoribosyl)-5-amino-4-imidazolecarboxamide <=> Tetrahydrofolate + 1-(5'-Phosphoribosyl)-5-formamido-4-imidazolecarboxamide (R04560, EC 2.1.2.3). Catalysed by phosphoribosylaminoimidazolecarboxamide formyltransferase / IMP cyclohydrolase: purH (K8P63_18320).
11) 1-(5'-Phosphoribosyl)-5-formamido-4-imidazolecarboxamide <=> IMP. IMP + H2O <=> 1-(5'-Phosphoribosyl)-5-formamido-4-imidazolecarboxamide (R01127, EC 3.5.4.10). Catalysed by phosphoribosylaminoimidazolecarboxamide formyltransferase / IMP cyclohydrolase: purH.

Adenine ribonucleotide degradation, AMP => Urate (module M00958, complete in this genome):
1) AMP => IMP. Reaction R00181. No gene is listed for this step.
2) IMP => Inosine. IMP + H2O <=> Inosine + Orthophosphate (R01126, EC 3.1.3.5). Catalysed by 5'/3'-nucleotidase: surE (K8P63_10875).
3) From the substrate of step 1: AMP => Adenosine. AMP + H2O <=> Adenosine + Orthophosphate (R00183, EC 3.1.3.5). Catalysed by 5'/3'-nucleotidase: surE.
4) Adenosine => Inosine. Adenosine + H2O <=> Inosine + Ammonia (R01560, EC 3.5.4.4). Catalysed by purine-nucleoside/S-methyl-5'-thioadenosine phosphorylase / adenosine deaminase: pgeF (K8P63_20465).
5) Inosine <=> Hypoxanthine. Inosine + Orthophosphate <=> Hypoxanthine + alpha-D-Ribose 1-phosphate (R01863, EC 2.4.2.1). Catalysed by purine-nucleoside/S-methyl-5'-thioadenosine phosphorylase / adenosine deaminase: pgeF.
6) Hypoxanthine => Xanthine. Hypoxanthine + NAD+ + H2O <=> Xanthine + NADH + H+ (R01768, EC 1.17.1.4). Catalysed by xanthine dehydrogenase YagR molybdenum-binding subunit: K8P63_12440, K8P63_15450; xanthine dehydrogenase YagS FAD-binding subunit: K8P63_12435, K8P63_15455; xanthine dehydrogenase YagT iron-sulfur-binding subunit: paoA (K8P63_12430), K8P63_15460.
7) Xanthine => Urate. Xanthine + NAD+ + H2O <=> Urate + NADH + H+ (R02103, EC 1.17.1.4). Catalysed by xanthine dehydrogenase YagR molybdenum-binding subunit: K8P63_12440, K8P63_15450; xanthine dehydrogenase YagS FAD-binding subunit: K8P63_12435, K8P63_15455; xanthine dehydrogenase YagT iron-sulfur-binding subunit: paoA, K8P63_15460.

Guanine ribonucleotide biosynthesis, IMP => GDP,GTP (module M00050, complete in this genome):
1) IMP => Xanthosine 5'-phosphate. IMP + NAD+ + H2O <=> Xanthosine 5'-phosphate + NADH + H+ (R01130, EC 1.1.1.205). Catalysed by IMP dehydrogenase: guaB (K8P63_11065).
2) Xanthosine 5'-phosphate => GMP. ATP + Xanthosine 5'-phosphate + Ammonia <=> AMP + Diphosphate + GMP (R01230, EC 6.3.5.2). Catalysed by GMP synthase (glutamine-hydrolysing): K8P63_08910, guaA (K8P63_19245). Alternatively: ATP + Xanthosine 5'-phosphate + L-Glutamine + H2O <=> AMP + Diphosphate + GMP + L-Glutamate (R01231, EC 6.3.5.2). Catalysed by GMP synthase (glutamine-hydrolysing): K8P63_08910, guaA.
3) GMP <=> GDP. ATP + GMP <=> ADP + GDP (R00332, EC 2.7.4.8). Catalysed by guanylate kinase: gmk (K8P63_01685).
4) GDP <=> GTP. ATP + GDP <=> ADP + GTP (R00330, EC 2.7.4.6). Catalysed by nucleoside-diphosphate kinase: ndk (K8P63_02865).

Adenine ribonucleotide biosynthesis, IMP => ADP,ATP (module M00049, complete in this genome):
1) IMP => N6-(1,2-Dicarboxyethyl)-AMP. GTP + IMP + L-Aspartate <=> GDP + Orthophosphate + N6-(1,2-Dicarboxyethyl)-AMP (R01135, EC 6.3.4.4). Catalysed by adenylosuccinate synthase: K8P63_17780.
2) N6-(1,2-Dicarboxyethyl)-AMP => AMP. N6-(1,2-Dicarboxyethyl)-AMP <=> Fumarate + AMP (R01083, EC 4.3.2.2). Catalysed by adenylosuccinate lyase: purB.
3) AMP <=> ADP. ATP + AMP <=> 2 ADP (R00127, EC 2.7.4.3). Catalysed by adenylate kinase: K8P63_19285.
4) ADP <=> ATP. ATP + NDP <=> ADP + Nucleoside triphosphate (R00331, EC 2.7.4.6). Catalysed by nucleoside-diphosphate kinase: ndk.

Deoxyribonucleotide biosynthesis, ADP/GDP/CDP/UDP => dATP/dGTP/dCTP/dUTP (module M00053, complete in this genome):
1) ADP => dADP. dADP + Thioredoxin disulfide + H2O <=> Thioredoxin + ADP (R02017, EC 1.17.4.1). Catalysed by ribonucleoside-diphosphate reductase alpha chain: K8P63_04185; ribonucleoside-diphosphate reductase beta chain: K8P63_04175.
2) dADP <=> dATP. ATP + dADP <=> ADP + dATP (R01137, EC 2.7.4.6). Catalysed by nucleoside-diphosphate kinase: ndk.
3) New starting compound: GDP => dGDP. dGDP + Thioredoxin disulfide + H2O <=> GDP + Thioredoxin (R02019, EC 1.17.4.1). Catalysed by ribonucleoside-diphosphate reductase alpha chain: K8P63_04185; ribonucleoside-diphosphate reductase beta chain: K8P63_04175.
4) dGDP <=> dGTP. ATP + dGDP <=> ADP + dGTP (R01857, EC 2.7.4.6). Catalysed by nucleoside-diphosphate kinase: ndk.
5) New starting compound: CDP => dCDP. dCDP + Thioredoxin disulfide + H2O <=> Thioredoxin + CDP (R02024, EC 1.17.4.1). Catalysed by ribonucleoside-diphosphate reductase alpha chain: K8P63_04185; ribonucleoside-diphosphate reductase beta chain: K8P63_04175.
6) dCDP => dCTP. ATP + dCDP <=> ADP + dCTP (R02326, EC 2.7.4.6). Catalysed by nucleoside-diphosphate kinase: ndk.
7) New starting compound: UDP => dUDP. dUDP + Thioredoxin disulfide + H2O <=> Thioredoxin + UDP (R02018, EC 1.17.4.1). Catalysed by ribonucleoside-diphosphate reductase alpha chain: K8P63_04185; ribonucleoside-diphosphate reductase beta chain: K8P63_04175.
8) dUDP => dUTP. ATP + dUDP <=> ADP + dUTP (R02331, EC 2.7.4.6). Catalysed by nucleoside-diphosphate kinase: ndk.

Guanine ribonucleotide degradation, GMP => Urate (module M00959, partly present):
1) GMP => Guanosine. GMP + H2O <=> Guanosine + Orthophosphate (R01227, EC 3.1.3.5). Catalysed by 5'/3'-nucleotidase: surE.
2) Guanosine <=> Guanine. Guanosine + Orthophosphate <=> Guanine + alpha-D-Ribose 1-phosphate (R02147, EC 2.4.2.1). Catalysed by purine-nucleoside/S-methyl-5'-thioadenosine phosphorylase / adenosine deaminase: pgeF.
3) Guanine => Xanthine. Reaction R01676. No gene is listed for this step.
4) Xanthine => Urate. Reaction R02103 (K8P63_12440, K8P63_15450, K8P63_12435, K8P63_15455, paoA, K8P63_15460), as in step 7 of module M00958.

Further reactions:
  D-Ribose 5-phosphate => 5-Phospho-alpha-D-ribose 1-diphosphate. ATP + D-Ribose 5-phosphate <=> AMP + 5-Phospho-alpha-D-ribose 1-diphosphate (R01049, EC 2.7.6.1). Catalysed by ribose-phosphate pyrophosphokinase: K8P63_00905.
  1-(5'-Phosphoribosyl)-5-amino-4-imidazolecarboxamide <=> 5-Amino-4-imidazolecarboxyamide. 1-(5'-Phosphoribosyl)-5-amino-4-imidazolecarboxamide + Diphosphate <=> 5-Amino-4-imidazolecarboxyamide + 5-Phospho-alpha-D-ribose 1-diphosphate (R04378, EC 2.4.2.7). Catalysed by adenine phosphoribosyltransferase: K8P63_03395.
  AMP => Adenine. AMP + H2O <=> Adenine + D-Ribose 5-phosphate (R00182, EC 3.2.2.4). Catalysed by AMP nucleosidase: K8P63_14300.
  Adenine => Hypoxanthine. Adenine + H2O <=> Hypoxanthine + Ammonia (R01244, EC 3.5.4.2). Catalysed by adenine deaminase: K8P63_09940.
  dAMP <=> dADP. ATP + dAMP <=> ADP + dADP (R01547, EC 2.7.4.3). Catalysed by adenylate kinase: K8P63_19285.
  dAMP <=> Deoxyadenosine. dAMP + H2O <=> Deoxyadenosine + Orthophosphate (R02088, EC 3.1.3.5). Catalysed by 5'/3'-nucleotidase: surE.
  AMP <=> Adenine. AMP + Diphosphate <=> Adenine + 5-Phospho-alpha-D-ribose 1-diphosphate (R00190, EC 2.4.2.7). Catalysed by adenine phosphoribosyltransferase: K8P63_03395.
  Adenosine <=> Adenine. Adenosine + Orthophosphate <=> Adenine + alpha-D-Ribose 1-phosphate (R01561, EC 2.4.2.1). Catalysed by purine-nucleoside/S-methyl-5'-thioadenosine phosphorylase / adenosine deaminase: pgeF.
  Xanthosine 5'-phosphate => Xanthosine. Xanthosine 5'-phosphate + H2O <=> Xanthosine + Orthophosphate (R02719, EC 3.1.3.5). Catalysed by 5'/3'-nucleotidase: surE.
  (S)-Ureidoglycolate <=> Urea + Glyoxylate. (S)-Ureidoglycolate <=> Glyoxylate + Urea (R00776, EC 4.3.2.3). Catalysed by ureidoglycolate lyase: K8P63_00665.
  ATP => AMP. ATP + H2O <=> AMP + Diphosphate (R00087, EC 3.6.1.9). Catalysed by nucleoside triphosphate diphosphatase: mazG (K8P63_10275).
  dGTP => dGMP. dGTP + H2O <=> dGMP + Diphosphate (R01855, EC 3.6.1.-). Catalysed by XTP/dITP diphosphohydrolase: rdgB (K8P63_09030).
  dGMP <=> Deoxyguanosine. dGMP + H2O <=> Deoxyguanosine + Orthophosphate (R01968, EC 3.1.3.5). Catalysed by 5'/3'-nucleotidase: surE.
  dGMP <=> dGDP. ATP + dGMP <=> ADP + dGDP (R02090, EC 2.7.4.8). Catalysed by guanylate kinase: gmk.
  N6-Succino-2-amino-2'-deoxyadenylate => dZMP. N6-Succino-2-amino-2'-deoxyadenylate <=> dZMP + Fumarate (R12851, EC 4.3.2.2). Catalysed by adenylosuccinate lyase: purB.
  dZMP => dZDP. dZMP + ATP <=> dZDP + ADP (R12852, EC 2.7.4.8). Catalysed by guanylate kinase: gmk.
  dZDP => dZTP. dZDP + ATP <=> dZTP + ADP (R12853, EC 2.7.4.6). Catalysed by nucleoside-diphosphate kinase: ndk.
  dGTP => Deoxyguanosine. dGTP + H2O <=> Deoxyguanosine + Triphosphate (R01856, EC 3.1.5.1). Catalysed by dGTPase: K8P63_17270.
  GTP => GMP. GTP + H2O <=> GMP + Diphosphate (R00426, EC 3.6.1.9). Catalysed by nucleoside triphosphate diphosphatase: mazG.
  GTP => Guanosine 3'-diphosphate 5'-triphosphate. ATP + GTP <=> AMP + Guanosine 3'-diphosphate 5'-triphosphate (R00429, EC 2.7.6.5). Catalysed by GTP diphosphokinase / guanosine-3',5'-bis(diphosphate) 3'-diphosphatase: K8P63_20395.
  Guanosine 3'-diphosphate 5'-triphosphate <=> Guanosine 3',5'-bis(diphosphate). Guanosine 3'-diphosphate 5'-triphosphate + H2O <=> Guanosine 3',5'-bis(diphosphate) + Orthophosphate (R03409, EC 3.6.1.11, 3.6.1.40). Catalysed by exopolyphosphatase / guanosine-5'-triphosphate,3'-diphosphate pyrophosphatase: K8P63_00735, K8P63_16300.
  Guanosine 3',5'-bis(diphosphate) <=> GDP. Guanosine 3',5'-bis(diphosphate) + H2O <=> GDP + Diphosphate (R00336, EC 3.1.7.2). Catalysed by GTP diphosphokinase / guanosine-3',5'-bis(diphosphate) 3'-diphosphatase: K8P63_20395.
  IDP <=> ITP. ATP + IDP <=> ADP + ITP (R00722, EC 2.7.4.6). Catalysed by nucleoside-diphosphate kinase: ndk.
  ITP => IMP. ITP + H2O <=> IMP + Diphosphate (R00720, EC 3.6.1.66). Catalysed by XTP/dITP diphosphohydrolase: rdgB; nucleoside triphosphate diphosphatase: mazG.
  ADP-ribose => D-Ribose 5-phosphate. ADP-ribose + H2O <=> AMP + D-Ribose 5-phosphate (R01054, EC 3.6.1.13, 3.6.1.-). Catalysed by ADP-ribose diphosphatase: K8P63_13975.
  alpha-D-Ribose 1-phosphate <=> D-Ribose 5-phosphate (R01057, EC 5.4.2.2). Catalysed by phosphoglucomutase: K8P63_07535.
  XTP => Xanthosine 5'-phosphate. XTP + H2O <=> Xanthosine 5'-phosphate + Diphosphate (R02720, EC 3.6.1.66). Catalysed by XTP/dITP diphosphohydrolase: rdgB.
  dIDP <=> dITP. ATP + dIDP <=> ADP + dITP (R03530, EC 2.7.4.6). Catalysed by nucleoside-diphosphate kinase: ndk.
  dITP => 2'-Deoxyinosine 5'-phosphate. dITP + H2O <=> 2'-Deoxyinosine 5'-phosphate + Diphosphate (R03531, EC 3.6.1.66). Catalysed by XTP/dITP diphosphohydrolase: rdgB.
  3'-AMP => Adenosine. 3'-AMP + H2O <=> Adenosine + Orthophosphate (R01562, EC 3.1.3.6). Catalysed by 5'/3'-nucleotidase: surE.
  Guanosine 3'-phosphate => Guanosine. Guanosine 3'-phosphate + H2O <=> Guanosine + Orthophosphate (R02148, EC 3.1.3.6). Catalysed by 5'/3'-nucleotidase: surE.
  Sulfate => Adenylyl sulfate. ATP + Sulfate <=> Diphosphate + Adenylyl sulfate (R00529, EC 2.7.7.4). Catalysed by bifunctional enzyme CysN/CysC: cysN (K8P63_01430); sulfate adenylyltransferase subunit 2: cysD (K8P63_01425).
  Adenylyl sulfate => 3'-Phosphoadenylyl sulfate. ATP + Adenylyl sulfate <=> ADP + 3'-Phosphoadenylyl sulfate (R00509, EC 2.7.1.25). Catalysed by bifunctional enzyme CysN/CysC: cysN.

Compounds on the reference map, across all species:
ATP; ADP; CO2; Ammonia; AMP; GDP; Glycine; DNA; GTP; RNA; Glyoxylate; 3'-Phosphoadenylyl sulfate; Adenosine 3',5'-bisphosphate; Sulfate; L-Glutamine; ITP; Urea; IDP; D-Ribose 5-phosphate; 5-Phospho-alpha-D-ribose 1-diphosphate; IMP; dATP; GMP; Adenine; Carbamoyl phosphate; dADP; Oxalate; Adenosine; Adenylyl sulfate; Guanine; Hypoxanthine; dGTP; HCO3-; Inosine; ADP-ribose; Deoxyguanosine; dAMP; dGDP; dGMP; Urate; Xanthine; Guanosine; Allantoate; Deoxyadenosine; 3',5'-Cyclic AMP; (S)-Ureidoglycolate; alpha-D-Ribose 1-phosphate; Xanthosine 5'-phosphate; XTP; Oxalureate; 3',5'-Cyclic GMP; Guanosine 3',5'-bis(diphosphate); P1,P4-Bis(5'-adenosyl)tetraphosphate; P1,P4-Bis(5'-guanosyl) tetraphosphate; dIDP; dITP; 3'-AMP; Oxamate; Xanthosine; (S)-Ureidoglycine; (R)(-)-Allantoin; (S)-Allantoin; 2',3'-Cyclic AMP; N-Formiminoglycine; 5-Phosphoribosylamine; Aminoimidazole ribotide; Adenosine tetraphosphate; Inosine 5'-tetraphosphate; N6-(1,2-Dicarboxyethyl)-AMP; 5'-Phosphoribosylglycinamide; 5-Amino-4-imidazolecarboxyamide; 5'-Phosphoribosyl-N-formylglycinamide; P1,P4-Bis(5'-xanthosyl) tetraphosphate; Guanosine 3'-diphosphate 5'-triphosphate; 2-(Formamido)-N1-(5'-phosphoribosyl)acetamidine; 1-(5'-Phosphoribosyl)-5-amino-4-imidazolecarboxamide; 1-(5'-Phosphoribosyl)-5-formamido-4-imidazolecarboxamide; 1-(5-Phospho-D-ribosyl)-5-amino-4-imidazolecarboxylate; 1-(5'-Phosphoribosyl)-5-amino-4-(N-succinocarboxamide)-imidazole; 5-Aminoimidazole; Deoxyinosine; Urate-3-ribonucleoside; 5-Ureido-4-imidazole carboxylate; 5-Amino-4-imidazole carboxylate; Acetyl adenylate; Guanosine 3'-phosphate; 2',3'-Cyclic GMP; Imidazolone; 2'-Deoxyinosine 5'-phosphate; P1,P3-Bis(5'-adenosyl) triphosphate; 5'-Benzoylphosphoadenosine; 5'-Butyrylphosphoinosine; 5-Hydroxyisourate; 5-Hydroxy-2-oxo-4-ureido-2,5-dihydro-1H-imidazole-5-carboxylate; 5-Carboxyamino-1-(5-phospho-D-ribosyl)imidazole; N6-Succino-2-amino-2'-deoxyadenylate; dZMP; dZDP; dZTP; 8-Hydroxyadenine; 2,8-Dihydroxyadenine

Modules complete in this genome:
  De novo purine biosynthesis, PRPP + glutamine => IMP (M00048)
  Adenine ribonucleotide biosynthesis, IMP => ADP,ATP (M00049)
  Guanine ribonucleotide biosynthesis, IMP => GDP,GTP (M00050)
  Deoxyribonucleotide biosynthesis, ADP/GDP/CDP/UDP => dATP/dGTP/dCTP/dUTP (M00053)
  PRPP biosynthesis, ribose-5P => PRPP (M00005)
  Adenine ribonucleotide degradation, AMP => Urate (M00958)

Related pathways:
  Pentose phosphate pathway; Arginine biosynthesis; Alanine, aspartate and glutamate metabolism; Glycine, serine and threonine metabolism; Histidine metabolism; Glyoxylate and dicarboxylate metabolism; Thiamine metabolism; Riboflavin metabolism; Folate biosynthesis
